Pathway: Polyketide sugar unit biosynthesis - Pseudorhodoplanes sinuspersici
KEGG pathway psin00523
Organism: Pseudorhodoplanes sinuspersici (Prokaryotes > Bacteria > Alphaproteobacteria > Pseudorhodoplanes)
The steps and any description are KEGG's general ones. This genome's genes are matched to them by orthology.
Class: Metabolism > Metabolism of terpenoids and polyketides

dTDP-L-Rha biosynthesis, Glc-1P => dTDP-L-Rha (module M00793, complete in this genome)
(1) D-Glucose 1-phosphate => dTDP-glucose. dTTP + D-Glucose 1-phosphate <=> Diphosphate + dTDP-glucose (R02328, EC 2.7.7.24). Catalysed by glucose-1-phosphate thymidylyltransferase: CAK95_26815.
(2) dTDP-glucose => dTDP-4-oxo-6-deoxy-D-glucose. dTDP-glucose <=> dTDP-4-oxo-6-deoxy-D-glucose + H2O (R06513, EC 4.2.1.46). Catalysed by dTDP-glucose 4,6-dehydratase: CAK95_26805.
(3) dTDP-4-oxo-6-deoxy-D-glucose <=> dTDP-4-dehydro-beta-L-rhamnose (R06514, EC 5.1.3.13). Catalysed by dTDP-4-dehydrorhamnose 3,5-epimerase: CAK95_10785, CAK95_26800.
(4) dTDP-4-dehydro-beta-L-rhamnose => dTDP-L-rhamnose. dTDP-L-rhamnose + NADP+ <=> dTDP-4-dehydro-beta-L-rhamnose + NADPH + H+ (R02777, EC 1.1.1.133). Catalysed by dTDP-4-dehydrorhamnose reductase: CAK95_26810.

Modules complete in this genome
dTDP-L-Rha biosynthesis, Glc-1P => dTDP-L-Rha (M00793)
